One subsystem of EMBL GEMs Bartonella schoenbuchensis R1, a genome-scale metabolic model of Bartonella schoenbuchensis R1: 3 reactions and 3 genes.
The model file names no subsystems; reactions are grouped by the subsystem or pathway that their identifiers have in BiGG, VMH, KEGG or MetaCyc, so a group may be only a fragment of its pathway.

1. Glycerol-3-phosphate dehydrogenase (FAD), EC 1.1.99.5
   Flavin adenine dinucleotide oxidized + Glycerol 3-phosphate => Dihydroxyacetone phosphate + Flavin adenine dinucleotide reduced  (cytosol)
   Genes: WP_078689730.1

2. Inositol 2-dehydrogenase, EC 1.1.1.18
   Myo-Inositol + Nicotinamide adenine dinucleotide => H+ + Nicotinamide adenine dinucleotide - reduced + 2-Inosose  (cytosol)
   Genes: WP_078690002.1

3. Pyruvate,phosphate dikinase., EC 2.7.9.1
   ATP + Phosphate + Pyruvate => AMP + H+ + Phosphoenolpyruvate + Diphosphate  (cytosol)
   Genes: WP_078689525.1

Subsystem: Central Metabolism